Gluconeogenesis in Dinoroseobacter shibae DFL 12 DSM 16493

Genome GCF_000018145.1 (Alphaproteobacteria); 3 of 6 orthologous groups present.

- PpsA, Phosphoenolpyruvate synthase/pyruvate phosphate dikinase (COG0574; EC 2.7.9.1;EC 2.7.9.2): DSHI_RS12225 (WP_012179068.1, 862 aa)
- PckA, Phosphoenolpyruvate carboxykinase, ATP-dependent (COG1866; EC 4.1.1.49): DSHI_RS01060 (WP_012176895.1, 532 aa)
- SuhB, Archaeal fructose-1,6-bisphosphatase (COG0483; EC 3.1.3.11): DSHI_RS00300 (WP_012176745.1, 264 aa), DSHI_RS06120 (WP_012177871.1, 264 aa), DSHI_RS14085 (WP_012179435.1, 273 aa)
Not found in this genome: PckG (COG1274), Fbp (COG0158), FbpC (COG3855)
